Organism: Rhizobium altiplani. Proteins placed by automatic annotation (unreviewed entries).

Sub-pathway: UDP from UMP (UMPK route)
Step 1 of 1: UMP kinase (EC 2.7.4.22). Genes: pyrH (AS026_22680, A0A109J3B2)
  UMP + ATP = UDP + ADP [RHEA:24400]

Sub-pathway: CTP from UDP
Step 2 of 2: CTP synthase (glutamine hydrolyzing) (EC 6.3.4.2). Genes: pyrG (AS026_07290, A0A109JLL7)
  UTP + L-glutamine + ATP + H2O = CTP + L-glutamate + ADP + phosphate + 2 H(+) [RHEA:26426]
  L-glutamine + H2O = L-glutamate + NH4(+) [RHEA:15889]
  UTP + NH4(+) + ATP = CTP + ADP + phosphate + 2 H(+) [RHEA:16597]

Pathway: CTP biosynthesis via de novo pathway (pyrimidine metabolism) in Rhizobium altiplani.
